# beta-Alanine metabolism - Falsihalocynthiibacter arcticus
KEGG pathway hat00410
Organism: Falsihalocynthiibacter arcticus (Prokaryotes > Bacteria > Alphaproteobacteria > Falsihalocynthiibacter)
The steps and any description are KEGG's general ones. This genome's genes are matched to them by orthology.
Only part of this genome's gene assignments is listed here.
Class: Metabolism > Metabolism of other amino acids

Reactions
beta-Alanine <=> 3-Oxopropanoate. beta-Alanine + 2-Oxoglutarate <=> 3-Oxopropanoate + L-Glutamate (R00908, EC 2.6.1.19). Catalysed by 4-aminobutyrate aminotransferase: RC74_13640.
5,6-Dihydrouracil <=> 3-Ureidopropionate. 5,6-Dihydrouracil + H2O <=> 3-Ureidopropionate (R02269, EC 3.5.2.2). Catalysed by dihydropyrimidinase: RC74_21200.
3-Aminopropanal => beta-Alanine. 3-Aminopropanal + NAD+ + H2O <=> beta-Alanine + NADH + H+ (R00904, EC 1.2.1.3). Catalysed by aldehyde dehydrogenase (NAD+): RC74_03325, RC74_09040.
4-Aminobutyraldehyde => 4-Aminobutanoate. 4-Aminobutyraldehyde + NAD+ + H2O <=> 4-Aminobutanoate + NADH + H+ (R02549, EC 1.2.1.3). Catalysed by aldehyde dehydrogenase (NAD+): RC74_03325, RC74_09040.

Modules complete in this genome
Pyrimidine degradation, uracil => beta-alanine, thymine => 3-aminoisobutanoate (M00046)
